Pinene, camphor and geraniol degradation - Acidiphilium cryptum
KEGG pathway acr00907
Organism: Acidiphilium cryptum (Prokaryotes > Bacteria > Alphaproteobacteria > Acidiphilium)
Genes are placed on KEGG's reference pathway by orthology. The organism may not use every step.
Class: Metabolism > Metabolism of terpenoids and polyketides

Reactions
* 3-Hydroxy-3-(4-methylpent-3-en-1-yl)glutaryl-CoA => 7-Methyl-3-oxo-6-octenoyl-CoA. 3-Hydroxy-3-(4-methylpent-3-en-1-yl)glutaryl-CoA <=> 7-Methyl-3-oxo-6-octenoyl-CoA + Acetate (R08090, EC 4.1.3.4). Catalysed by hydroxymethylglutaryl-CoA lyase: Acry_2695.
* 7-Methyl-3-oxo-6-octenoyl-CoA => 5-Methylhex-4-enoyl-CoA. 7-Methyl-3-oxo-6-octenoyl-CoA + CoA <=> 5-Methylhex-4-enoyl-CoA + Acetyl-CoA (R08091, EC 2.3.1.16). Catalysed by acetyl-CoA acyltransferase: Acry_0005.
* (2E)-5-Methylhexa-2,4-dienoyl-CoA => 3-Hydroxy-5-methylhex-4-enoyl-CoA. (2E)-5-Methylhexa-2,4-dienoyl-CoA + H2O <=> 3-Hydroxy-5-methylhex-4-enoyl-CoA (R08093, EC 4.2.1.17). Catalysed by enoyl-CoA hydratase: Acry_1450.
* 5-Methyl-3-oxo-4-hexenoyl-CoA => 3-Methylcrotonyl-CoA. 5-Methyl-3-oxo-4-hexenoyl-CoA + CoA <=> 3-Methylcrotonyl-CoA + Acetyl-CoA (R08095, EC 2.3.1.16). Catalysed by acetyl-CoA acyltransferase: Acry_0005.
* cis-2-Methyl-5-isopropylhexa-2,5-dienoyl-CoA => 3-Hydroxy-2,6-dimethyl-5-methylene-heptanoyl-CoA. cis-2-Methyl-5-isopropylhexa-2,5-dienoyl-CoA + H2O <=> 3-Hydroxy-2,6-dimethyl-5-methylene-heptanoyl-CoA (R06411, EC 4.2.1.17). Catalysed by enoyl-CoA hydratase: Acry_1450.
* trans-2-Methyl-5-isopropylhexa-2,5-dienoyl-CoA => 3-Hydroxy-2,6-dimethyl-5-methylene-heptanoyl-CoA. trans-2-Methyl-5-isopropylhexa-2,5-dienoyl-CoA + H2O <=> 3-Hydroxy-2,6-dimethyl-5-methylene-heptanoyl-CoA (R06412, EC 4.2.1.17). Catalysed by enoyl-CoA hydratase: Acry_1450.
